MapMan bin: RNA processing > mRNA silencing > transacting siRNA pathway
Species: Phyllostachys edulis
Database: MapMan bin assignment (PLAZA 5.0)
Identifier: 16.9.1
Parent bin: RNA processing > mRNA silencing
Child terms with annotated genes: RNA processing > mRNA silencing > transacting siRNA pathway > ssRNA polymerase (RDR6) (1); RNA processing > mRNA silencing > transacting siRNA pathway > regulatory protein (CLSY3/4) (2); RNA processing > mRNA silencing > transacting siRNA pathway > endoribonuclease (DCL4) (1); RNA processing > mRNA silencing > transacting siRNA pathway > DRB4-DRB7.1 dsRNA-binding regulator complex (3)

RNA processing > mRNA silencing > transacting siRNA pathway > ssRNA polymerase (RDR6) (1):
- PH02Gene35786

RNA processing > mRNA silencing > transacting siRNA pathway > regulatory protein (CLSY3/4) (2):
PH02Gene11548 PH02Gene44951

RNA processing > mRNA silencing > transacting siRNA pathway > endoribonuclease (DCL4) (1):
- PH02Gene34528

RNA processing > mRNA silencing > transacting siRNA pathway > DRB4-DRB7.1 dsRNA-binding regulator complex (3):
PH02Gene34528, PH02Gene00719, PH02Gene12831
